Regulon: OGLUM03G39810 targets
Species: Oryza glumaepatula
Database: PlantRegMap
Method: promoter scan with the factor's binding motif, no further support

Genes with the motif in their promoter (122):
EPlOGLuG00000000042, EPlOGLuG00000000294, EPlOGLuG00000000613, EPlOGLuG00000001990, EPlOGLuG00000003424, OGLUM01G00620, OGLUM01G05070, OGLUM01G06940, OGLUM01G08730, OGLUM01G15050, OGLUM01G16780, OGLUM01G16880, OGLUM01G26810, OGLUM01G28260, OGLUM01G29200, OGLUM01G29480, OGLUM01G31730, OGLUM01G33510, OGLUM01G35260, OGLUM01G35320, OGLUM01G36890, OGLUM01G38150, OGLUM01G39690, OGLUM01G46370, OGLUM02G02010,
OGLUM02G04040, OGLUM02G04190, OGLUM02G04370, OGLUM02G05160, OGLUM02G06640, OGLUM02G09850, OGLUM02G13980, OGLUM02G18250, OGLUM02G21170, OGLUM02G23500, OGLUM02G23510, OGLUM02G24900, OGLUM02G24910, OGLUM02G25950, OGLUM02G25980, OGLUM02G27420, OGLUM02G29450, OGLUM02G33410, OGLUM02G37000, OGLUM03G01340, OGLUM03G11530, OGLUM03G13790, OGLUM03G15870, OGLUM03G15880, OGLUM03G18060,
OGLUM03G28550, OGLUM03G35240, OGLUM03G35920, OGLUM03G36500, OGLUM03G36540, OGLUM03G37090, OGLUM03G40510, OGLUM04G11280, OGLUM04G13210, OGLUM04G20860, OGLUM04G21950, OGLUM04G22570, OGLUM04G27840, OGLUM04G28030, OGLUM05G00910, OGLUM05G04970, OGLUM05G12630, OGLUM05G13200, OGLUM05G21020, OGLUM06G03080, OGLUM06G15860, OGLUM06G17890, OGLUM06G19900, OGLUM06G21340, OGLUM06G22450,
OGLUM06G23040, OGLUM06G25260, OGLUM07G09520, OGLUM07G17220, OGLUM07G19260, OGLUM07G19500, OGLUM07G22590, OGLUM07G27330, OGLUM08G01080, OGLUM08G10030, OGLUM08G11990, OGLUM08G18390, OGLUM08G18780, OGLUM08G19630, OGLUM08G21960, OGLUM08G22510, OGLUM09G02640, OGLUM09G06280, OGLUM09G06580, OGLUM09G11370, OGLUM09G12330, OGLUM09G13170, OGLUM09G13850, OGLUM09G17300, OGLUM09G19270,
OGLUM10G00430, OGLUM10G00930, OGLUM10G04060, OGLUM10G08760, OGLUM10G11130, OGLUM10G14470, OGLUM10G15280, OGLUM10G17750, OGLUM10G20000, OGLUM11G04480, OGLUM11G04740, OGLUM11G13730, OGLUM11G21320, OGLUM11G22140, OGLUM12G03340, OGLUM12G03570, OGLUM12G05380, OGLUM12G05980, OGLUM12G13800, OGLUM12G18170, OGLUM12G18380, OGLUM12G20470
